Urate degradation in Gossypium raimondii

Class: Purine metabolism. Proteins placed by automatic annotation (unreviewed entries).

Sub-pathway: (S)-allantoin from urate
Step 1 of 3: factor independent urate hydroxylase (EC 1.7.3.3). Genes: B456_012G019800 (A0A0D2TH38)
  urate + O2 + H2O = 5-hydroxyisourate + H2O2 [RHEA:21368]
